Organism: Solanum lycopersicum. Proteins placed by automatic annotation (unreviewed entries).

Sub-pathway: 2-oxobutanoate from L-threonine
Step 1 of 1: threonine ammonia-lyase (EC 4.3.1.19). Genes: Solyc10g083760.2 (A0A3Q7IM08), Solyc10g083540.2 (A0A3Q7IMS6)
  L-threonine = 2-oxobutanoate + NH4(+) [RHEA:22108]

Sub-pathway: L-isoleucine from 2-oxobutanoate
Step 1 of 4: acetolactate synthase (EC 2.2.1.6). Genes: LOC101247891 (A0A3Q7FJD2), LOC101268696 (A0A3Q7GX13), LOC101254112 (A0A3Q7HE60)
  2 pyruvate + H(+) = (2S)-2-acetolactate + CO2 [RHEA:25249]
Step 2 of 4: ketol-acid reductoisomerase (NADP(+)) (EC 1.1.1.86); ketol-acid reductoisomerase [NAD(P)(+)] (EC 1.1.1.383). Genes: Solyc07g053280.3 (A0A3Q7HC76), LOC101257242 (A0A3Q7JST6)
  (2R)-2,3-dihydroxy-3-methylbutanoate + NADP(+) = (2S)-2-acetolactate + NADPH + H(+) [RHEA:22068]
  (2R,3R)-2,3-dihydroxy-3-methylpentanoate + NADP(+) = (S)-2-ethyl-2-hydroxy-3-oxobutanoate + NADPH + H(+) [RHEA:13493]
Step 3 of 4: dihydroxy-acid dehydratase (EC 4.2.1.9). Genes: LOC101246533 (A0A3Q7GK31), LOC101264707 (A0A3Q7J9S1)
  (2R)-2,3-dihydroxy-3-methylbutanoate = 3-methyl-2-oxobutanoate + H2O [RHEA:24809]
  (2R,3R)-2,3-dihydroxy-3-methylpentanoate = (S)-3-methyl-2-oxopentanoate + H2O [RHEA:27694]

Not placed at a step:
Other members. Genes: Solyc11g008780.2 (A0A3Q7IQE6), LOC101265999 (A0A3Q7J6Z4)

Pathway: L-isoleucine biosynthesis (amino-acid biosynthesis) in Solanum lycopersicum.
